# DNA damage response > nucleotide excision repair (NER) > transcription-coupled nucleotide excision repair (TC-NER) > DNA repair factor (UVSSA)

Organism: Asparagus officinalis
Source: MapMan bin assignment (PLAZA 5.0)

Genes assigned to this bin (1):
- evm.TU.AsparagusV1_08.2188.V1.1

Identifier: 14.6.2.4
Parent bin: DNA damage response > nucleotide excision repair (NER) > transcription-coupled nucleotide excision repair (TC-NER)
